Pathway: Phenylalanine metabolism - Halorubrum ezzemoulense
KEGG pathway hezz00360
Organism: Halorubrum ezzemoulense (Prokaryotes > Archaea > Methanobacteriota > Halorubrum)
Projected from a reference pathway through KEGG orthologs, so not all of it need apply to this organism.
Class: Metabolism > Amino acid metabolism

## Reactions
Phenylacetic acid => Phenylacetyl-CoA. ATP + Phenylacetic acid + CoA <=> AMP + Diphosphate + Phenylacetyl-CoA (R02539, EC 6.2.1.30). Catalysed by phenylacetate-CoA ligase: EO776_16195.
Phenylacetyl-CoA => 2-(1,2-Epoxy-1,2-dihydrophenyl)acetyl-CoA. Phenylacetyl-CoA + Oxygen + NADPH + H+ <=> 2-(1,2-Epoxy-1,2-dihydrophenyl)acetyl-CoA + H2O + NADP+ (R09838, EC 1.14.13.149). Catalysed by ring-1,2-phenylacetyl-CoA epoxidase subunit PaaA: EO776_16140; ring-1,2-phenylacetyl-CoA epoxidase subunit PaaB: EO776_16145; ring-1,2-phenylacetyl-CoA epoxidase subunit PaaC: paaI (EO776_16150).
(3S)-3-Hydroxyadipyl-CoA => 3-Oxoadipyl-CoA. (3S)-3-Hydroxyadipyl-CoA + NAD+ <=> 3-Oxoadipyl-CoA + NADH + H+ (R06941, EC 1.1.1.157). Catalysed by 3-hydroxybutyryl-CoA dehydrogenase: EO776_16215, EO776_13405.
Phenylacetyl-CoA => Phenylacetic acid. Phenylacetyl-CoA + H2O <=> Phenylacetic acid + CoA (R09840, EC 3.1.2.-). Catalysed by acyl-CoA thioesterase: paaI (EO776_16190).
Phenylpyruvate <=> L-Phenylalanine. L-Phenylalanine + 2-Oxoglutarate <=> Phenylpyruvate + L-Glutamate (R00694, EC 2.6.1.1, 2.6.1.9). Catalysed by aspartate aminotransferase: EO776_08450, EO776_05480; histidinol-phosphate aminotransferase: EO776_07405.
2-Phenylacetamide => Phenylacetic acid. 2-Phenylacetamide + H2O <=> Phenylacetic acid + Ammonia (R02540, EC 3.5.1.4). Catalysed by amidase: EO776_11900.
L-Phenylalanine => 2-Phenylacetamide. L-Phenylalanine + Oxygen <=> 2-Phenylacetamide + CO2 (R00698, EC 1.11.1.21). Catalysed by catalase-peroxidase: katG (EO776_16915), katG (EO776_00705).
Phenethylamine <=> Phenylacetaldehyde. Phenethylamine + Oxygen + H2O <=> Phenylacetaldehyde + Ammonia + Hydrogen peroxide (R02613, EC 1.4.3.21). Catalysed by primary-amine oxidase: EO776_16170.
